EMBL GEMs Bacillus dakarensis Marseille P3515: Glycine and Serine Metabolism
Organism: Bacillus dakarensis Marseille P3515
10 reactions and 17 genes.
The model file names no subsystems; reactions are grouped by the subsystem or pathway that their identifiers have in BiGG, VMH, KEGG or MetaCyc, so a group may be only a fragment of its pathway.

reaction | equation | compartment | EC | gene rule | PMID
Alanine glyoxylate aminotransferase  irreversible | L-Alanine + Glyoxylate ⇌ Glycine + Pyruvate | cytosol | 2.6.1.44 | WP_077210799.1 | -
Glycine hydroxymethyltransferase, reversible | L-Serine + 5,6,7,8-Tetrahydrofolate ⇌ Glycine + H2O + 5,10-Methylenetetrahydrofolate | cytosol | 2.1.2.1 | WP_077215069.1 | -
Glycine C-acetyltransferase | Acetyl-CoA + Glycine ⇌ L-2-Amino-3-oxobutanoate + CoA | cytosol | 2.3.1.37 | WP_077213027.1 | -
D-serine dehydrogenase | NADP+ + D-Serine ⇌ 2-Aminomalonate semialdehyde + H+ + NADPH | cytosol | - | WP_077213043.1 | -
L-serine dehydrogenase | NADP+ + L-Serine ⇌ 2-Aminomalonate semialdehyde + H+ + NADPH | cytosol | 1.1.1.276 | WP_077213043.1 or WP_077213893.1 | -
Phosphoglycerate dehydrogenase | 3-Phospho-D-glycerate + NAD+ → 3-Phosphohydroxypyruvate + H+ + NADH | cytosol | 1.1.1.95 | WP_077211638.1 or WP_077212242.1 or WP_077212992.1 or WP_077213501.1 | -
Phosphoserine transaminase | 3-Phosphohydroxypyruvate + L-Glutamate → 2-Oxoglutarate + O-Phospho-L-serine | cytosol | 2.6.1.52 | WP_077211106.1 | -
Phosphoserine phosphatase (L-serine) | H2O + O-Phospho-L-serine → Phosphate + L-Serine | cytosol | 3.1.3.3 | WP_077210599.1 or WP_077211849.1 | -
L-serine deaminase | L-Serine → Ammonium + Pyruvate | cytosol | 4.3.1.19 | WP_077213113.1 or WP_077214703.1 or (WP_077211995.1 and WP_077211996.1) | -
L-threonine dehydrogenase | NAD+ + L-Threonine → L-2-Amino-3-oxobutanoate + H+ + NADH | cytosol | 1.1.1.103 | WP_084783257.1 | -

Genes: WP_077210799.1, WP_077213043.1, WP_077215069.1, WP_077213027.1, WP_077213893.1, WP_077211638.1, WP_077212242.1, WP_077212992.1, WP_077213501.1, WP_077211106.1, WP_077210599.1, WP_077211849.1, WP_077213113.1, WP_077214703.1, WP_077211995.1, WP_077211996.1, WP_084783257.1